A KEGG organism pathway
Organism: Desulfococcus multivorans (Prokaryotes > Bacteria > Thermodesulfobacteriota > Desulfococcus)
Genes are placed on KEGG's reference pathway by orthology. The organism may not use every step.

Reactions:
3-Oxoacyl-CoA <=> (3S)-3-Hydroxyacyl-CoA. (3S)-3-Hydroxyacyl-CoA + NAD+ <=> 3-Oxoacyl-CoA + NADH + H+ (R01778, EC 1.1.1.35). Catalysed by 3-hydroxyacyl-CoA dehydrogenase: hbd6 (Dmul_39300).
3-Oxohexanoyl-CoA <=> (S)-Hydroxyhexanoyl-CoA. (S)-Hydroxyhexanoyl-CoA + NAD+ <=> 3-Oxohexanoyl-CoA + NADH + H+ (R04748, EC 1.1.1.35). Catalysed by 3-hydroxyacyl-CoA dehydrogenase: hbd6.
3-Oxooctanoyl-CoA <=> (S)-3-Hydroxyoctanoyl-CoA. (S)-3-Hydroxyoctanoyl-CoA + NAD+ <=> 3-Oxooctanoyl-CoA + NADH + H+ (R04745, EC 1.1.1.35). Catalysed by 3-hydroxyacyl-CoA dehydrogenase: hbd6.
3-Oxodecanoyl-CoA <=> (S)-Hydroxydecanoyl-CoA. (S)-Hydroxydecanoyl-CoA + NAD+ <=> 3-Oxodecanoyl-CoA + NADH + H+ (R04743, EC 1.1.1.35). Catalysed by 3-hydroxyacyl-CoA dehydrogenase: hbd6.
3-Oxododecanoyl-CoA <=> (S)-3-Hydroxydodecanoyl-CoA. (S)-3-Hydroxydodecanoyl-CoA + NAD+ <=> 3-Oxododecanoyl-CoA + NADH + H+ (R04741, EC 1.1.1.35). Catalysed by 3-hydroxyacyl-CoA dehydrogenase: hbd6.
3-Oxotetradecanoyl-CoA <=> (S)-3-Hydroxytetradecanoyl-CoA. (S)-3-Hydroxytetradecanoyl-CoA + NAD+ <=> 3-Oxotetradecanoyl-CoA + NADH (R04739, EC 1.1.1.35). Catalysed by 3-hydroxyacyl-CoA dehydrogenase: hbd6.
3-Oxopalmitoyl-CoA <=> (S)-3-Hydroxyhexadecanoyl-CoA. (S)-3-Hydroxyhexadecanoyl-CoA + NAD+ <=> 3-Oxopalmitoyl-CoA + NADH + H+ (R04737, EC 1.1.1.35). Catalysed by 3-hydroxyacyl-CoA dehydrogenase: hbd6.

This pathway is Fatty acid elongation - Desulfococcus multivorans.
KEGG pathway dml00062
Class: Metabolism > Lipid metabolism
